L-lysine degradation via saccharopine pathway in Acidiluteibacter ferrifornacis

Class: Amino-acid degradation. Proteins placed by automatic annotation (unreviewed entries).

Sub-pathway: glutaryl-CoA from L-lysine
Step 6 of 6: dihydrolipoyllysine-residue succinyltransferase (EC 2.3.1.61). Genes: odhB (GQN54_03325, A0A6N9NHX0)
  N(6)-[(R)-dihydrolipoyl]-L-lysyl-[protein] + succinyl-CoA = N(6)-[(R)-S(8)-succinyldihydrolipoyl]-L-lysyl-[protein] + CoA [RHEA:15213]
